Protoheme biosynthesis in Rubripirellula tenax

Class: Porphyrin-containing compound metabolism. Proteins placed by automatic annotation (unreviewed entries).

Sub-pathway: protoheme from protoporphyrin-IX
Step 1 of 1: protoporphyrin ferrochelatase (EC 4.98.1.1); coproporphyrin ferrochelatase (EC 4.99.1.9). Genes: hemH (Poly51_51290, A0A5C6EJ93)
  heme b + 2 H(+) = protoporphyrin IX + Fe(2+) [RHEA:22584]
  Fe-coproporphyrin III + 2 H(+) = coproporphyrin III + Fe(2+) [RHEA:49572]

Not placed at a step:
Member: coproporphyrinogen III oxidase (coproporphyrin-forming) (EC 1.3.3.15). Genes: hemY (Poly51_00430, A0A5C6FE55)
  coproporphyrinogen III + 3 O2 = coproporphyrin III + 3 H2O2 [RHEA:43436]
